Hydrogen sulfide biosynthesis in Pirellulimonas nuda

Class: Sulfur metabolism. Proteins placed by automatic annotation (unreviewed entries).

Sub-pathway: sulfite from sulfate
Step 1 of 3: sulfate adenylyltransferase (EC 2.7.7.4). Genes: cysD_2 (Pla175_42640, A0A518DHA4)
  sulfate + ATP + H(+) = adenosine 5'-phosphosulfate + diphosphate [RHEA:18133]
Step 1 of 3: sulfate adenylyltransferase (EC 2.7.7.4); adenylyl-sulfate kinase (EC 2.7.1.25). Genes: cysNC_1 (Pla175_24840, A0A518DC97), cysNC_2 (Pla175_42590, A0A518DH99)
  sulfate + ATP + H(+) = adenosine 5'-phosphosulfate + diphosphate [RHEA:18133]
  adenosine 5'-phosphosulfate + ATP = 3'-phosphoadenylyl sulfate + ADP + H(+) [RHEA:24152]
Step 2 of 3: adenylyl-sulfate kinase (EC 2.7.1.25). Genes: cysC (Pla175_04400, A0A518D6K6)
  adenosine 5'-phosphosulfate + ATP = 3'-phosphoadenylyl sulfate + ADP + H(+) [RHEA:24152]
